Pathway: Glycolysis / Gluconeogenesis - Parastagonospora nodorum
KEGG pathway pno00010
Organism: Parastagonospora nodorum (Eukaryotes > Fungi > Ascomycetes > Dothideomycetes)
Projected from a reference pathway through KEGG orthologs, so not all of it need apply to this organism.
Class: Metabolism > Carbohydrate metabolism

Glycolysis is the process of converting glucose into pyruvate and generating small amounts of ATP (energy) and NADH (reducing power). It is a central pathway that produces important precursor metabolites: six-carbon compounds of glucose-6P and fructose-6P and three-carbon compounds of glycerone-P, glyceraldehyde-3P, glycerate-3P, phosphoenolpyruvate, and pyruvate. Acetyl-CoA, another important precursor metabolite, is produced by oxidative decarboxylation of pyruvate. When the enzyme genes of this pathway are examined in completely sequenced genomes, the reaction steps of three-carbon compounds from glycerone-P to pyruvate form a conserved core module, which is found in almost all organisms and which sometimes contains operon structures in bacterial genomes. Gluconeogenesis is a synthesis pathway of glucose from noncarbohydrate precursors. It is essentially a reversal of glycolysis with minor variations of alternative paths.

## Glycolysis (Embden-Meyerhof pathway), glucose => pyruvate (module M00001, complete in this genome)
1. alpha-D-Glucose => alpha-D-Glucose 6-phosphate. ATP + alpha-D-Glucose <=> ADP + alpha-D-Glucose 6-phosphate (R01786, EC 2.7.1.1). Catalysed by hexokinase: SNOG_02549, SNOG_09534, SNOG_10832, SNOG_15620.
2. alpha-D-Glucose 6-phosphate <=> D-Fructose 6-phosphate (R13199, EC 5.3.1.9). Catalysed by glucose-6-phosphate isomerase: SNOG_13608.
3. D-Fructose 6-phosphate => D-Fructose 1,6-bisphosphate. ATP + D-Fructose 6-phosphate <=> ADP + D-Fructose 1,6-bisphosphate (R00756, EC 2.7.1.11). Catalysed by 6-phosphofructokinase 1: SNOG_02539.
4. D-Fructose 1,6-bisphosphate <=> Glycerone phosphate + D-Glyceraldehyde 3-phosphate (R01068, EC 4.1.2.13). Catalysed by fructose-bisphosphate aldolase, class II: SNOG_00832, SNOG_08226, SNOG_13232.
5. Glycerone phosphate <=> D-Glyceraldehyde 3-phosphate. D-Glyceraldehyde 3-phosphate <=> Glycerone phosphate (R01015, EC 5.3.1.1). Catalysed by triosephosphate isomerase (TIM): SNOG_12689, SNOG_15994.
6. D-Glyceraldehyde 3-phosphate <=> 3-Phospho-D-glyceroyl phosphate. D-Glyceraldehyde 3-phosphate + Orthophosphate + NAD+ <=> 3-Phospho-D-glyceroyl phosphate + NADH + H+ (R01061, EC 1.2.1.12). Catalysed by glyceraldehyde 3-phosphate dehydrogenase (phosphorylating): SNOG_01278.
7. 3-Phospho-D-glyceroyl phosphate <=> 3-Phospho-D-glycerate. ATP + 3-Phospho-D-glycerate <=> ADP + 3-Phospho-D-glyceroyl phosphate (R01512, EC 2.7.2.3). Catalysed by phosphoglycerate kinase: SNOG_07136.
8. 3-Phospho-D-glycerate <=> 2-Phospho-D-glycerate. 2-Phospho-D-glycerate <=> 3-Phospho-D-glycerate (R01518, EC 5.4.2.12). Catalysed by 2,3-bisphosphoglycerate-independent phosphoglycerate mutase: SNOG_15777.
9. 2-Phospho-D-glycerate <=> Phosphoenolpyruvate. 2-Phospho-D-glycerate <=> Phosphoenolpyruvate + H2O (R00658, EC 4.2.1.11). Catalysed by enolase 1/2/3: SNOG_03571.
10. Phosphoenolpyruvate => Pyruvate. ATP + Pyruvate <=> ADP + Phosphoenolpyruvate (R00200, EC 2.7.1.40). Catalysed by pyruvate kinase: SNOG_00819.

## Gluconeogenesis, oxaloacetate => fructose-6P (module M00003, complete in this genome)
1. Oxaloacetate => Phosphoenolpyruvate. ATP + Oxaloacetate <=> ADP + Phosphoenolpyruvate + CO2 (R00341, EC 4.1.1.49). Catalysed by phosphoenolpyruvate carboxykinase (ATP): SNOG_06290.
2. Phosphoenolpyruvate <=> 2-Phospho-D-glycerate. Reaction R00658 (SNOG_03571), as in step 9 of module M00001.
3. 2-Phospho-D-glycerate <=> 3-Phospho-D-glycerate. Reaction R01518 (SNOG_15777), as in step 8 of module M00001.
4. 3-Phospho-D-glycerate <=> 3-Phospho-D-glyceroyl phosphate. Reaction R01512 (SNOG_07136), as in step 7 of module M00001.
5. 3-Phospho-D-glyceroyl phosphate <=> D-Glyceraldehyde 3-phosphate. Reaction R01061 (SNOG_01278), as in step 6 of module M00001.
6. D-Glyceraldehyde 3-phosphate <=> Glycerone phosphate. Reaction R01015 (SNOG_12689, SNOG_15994), as in step 5 of module M00001.
7. Glycerone phosphate + D-Glyceraldehyde 3-phosphate <=> D-Fructose 1,6-bisphosphate. Reaction R01068 (SNOG_00832, SNOG_08226, SNOG_13232), as in step 4 of module M00001.
8. D-Fructose 1,6-bisphosphate => D-Fructose 6-phosphate. D-Fructose 1,6-bisphosphate + H2O <=> D-Fructose 6-phosphate + Orthophosphate (R00762, EC 3.1.3.11). Catalysed by fructose-1,6-bisphosphatase I: SNOG_14341 (SNOG_14342).

## Pyruvate oxidation, pyruvate => acetyl-CoA (module M00307, complete in this genome)
1. Pyruvate + Thiamin diphosphate => 2-(alpha-Hydroxyethyl)thiamine diphosphate. Pyruvate + Thiamin diphosphate <=> 2-(alpha-Hydroxyethyl)thiamine diphosphate + CO2 (R00014, EC 1.2.4.1, 4.1.1.1). Catalysed by pyruvate dehydrogenase E1 component subunit alpha: SNOG_13014; pyruvate dehydrogenase E1 component subunit beta: SNOG_08442; pyruvate decarboxylase: SNOG_04161, SNOG_11872, SNOG_12213.
2. 2-(alpha-Hydroxyethyl)thiamine diphosphate + Enzyme N6-(lipoyl)lysine <=> [Dihydrolipoyllysine-residue acetyltransferase] S-acetyldihydrolipoyllysine + Thiamin diphosphate (R03270, EC 1.2.4.1). Catalysed by pyruvate dehydrogenase E1 component subunit alpha: SNOG_13014; pyruvate dehydrogenase E1 component subunit beta: SNOG_08442.
3. [Dihydrolipoyllysine-residue acetyltransferase] S-acetyldihydrolipoyllysine <=> Acetyl-CoA + Enzyme N6-(dihydrolipoyl)lysine. Acetyl-CoA + Enzyme N6-(dihydrolipoyl)lysine <=> CoA + [Dihydrolipoyllysine-residue acetyltransferase] S-acetyldihydrolipoyllysine (R02569, EC 2.3.1.12). Catalysed by pyruvate dehydrogenase E2 component (dihydrolipoyllysine-residue acetyltransferase): SNOG_06060.
* Alternative to steps 1-3: Pyruvate => Acetyl-CoA. Pyruvate + CoA + NAD+ <=> Acetyl-CoA + CO2 + NADH + H+ (R00209, EC 1.2.1.104). Catalysed by pyruvate dehydrogenase E1 component subunit alpha: SNOG_13014; pyruvate dehydrogenase E1 component subunit beta: SNOG_08442; dihydrolipoyl dehydrogenase: SNOG_02707; pyruvate dehydrogenase E2 component (dihydrolipoyllysine-residue acetyltransferase): SNOG_06060.
4. Enzyme N6-(dihydrolipoyl)lysine <=> Enzyme N6-(lipoyl)lysine. Enzyme N6-(dihydrolipoyl)lysine + NAD+ <=> Enzyme N6-(lipoyl)lysine + NADH + H+ (R07618, EC 1.8.1.4). Catalysed by dihydrolipoyl dehydrogenase: SNOG_02707.

## Further reactions
* alpha-D-Glucose <=> beta-D-Glucose (R01602, EC 5.1.3.3). Catalysed by aldose 1-epimerase: SNOG_06335, SNOG_08142, SNOG_12085.
* beta-D-Glucose => beta-D-Glucose 6-phosphate. ATP + beta-D-Glucose <=> ADP + beta-D-Glucose 6-phosphate (R01600, EC 2.7.1.1). Catalysed by hexokinase: SNOG_02549, SNOG_09534, SNOG_10832, SNOG_15620.
* alpha-D-Glucose 6-phosphate <=> beta-D-Glucose 6-phosphate (R02739, EC 5.1.3.15, 5.3.1.9). Catalysed by glucose-6-phosphate 1-epimerase: SNOG_06636; glucose-6-phosphate isomerase: SNOG_13608.
* alpha-D-Glucose 6-phosphate <=> beta-D-Fructose 6-phosphate (R02740, EC 5.3.1.9). Catalysed by glucose-6-phosphate isomerase: SNOG_13608.
* Acetate => Acetyl-CoA. ATP + Acetate + CoA <=> AMP + Diphosphate + Acetyl-CoA (R00235, EC 6.2.1.1). Catalysed by acetyl-CoA synthetase: SNOG_15648.
* 2-(alpha-Hydroxyethyl)thiamine diphosphate => Acetaldehyde. Acetaldehyde + Thiamin diphosphate <=> 2-(alpha-Hydroxyethyl)thiamine diphosphate (R00755, EC 4.1.1.1). Catalysed by pyruvate decarboxylase: SNOG_04161, SNOG_11872, SNOG_12213.
* Acetaldehyde <=> Acetate. Acetaldehyde + NAD+ + H2O <=> Acetate + NADH + H+ (R00710, EC 1.2.1.3). Catalysed by aldehyde dehydrogenase (NAD+): SNOG_00086, SNOG_01686, SNOG_03540, SNOG_06925, SNOG_09871, SNOG_10844, SNOG_11791.
* (S)-Lactate <=> Pyruvate. (S)-Lactate + NAD+ <=> Pyruvate + NADH + H+ (R00703, EC 1.1.1.27). Catalysed by L-lactate dehydrogenase: SNOG_03626, SNOG_10492.
* Ethanol <=> Acetaldehyde. Ethanol + NADP+ <=> Acetaldehyde + NADPH + H+ (R00746, EC 1.1.1.2). Catalysed by alcohol dehydrogenase (NADP+): SNOG_06853, SNOG_15139, SNOG_15229, SNOG_15556, SNOG_16422.
* Ethanol <=> Acetaldehyde. Ethanol + NAD+ <=> Acetaldehyde + NADH + H+ (R00754, EC 1.1.1.1). Catalysed by S-(hydroxymethyl)glutathione dehydrogenase / alcohol dehydrogenase: SNOG_10471; alcohol dehydrogenase, propanol-preferring: SNOG_00802, SNOG_03921, SNOG_07665, SNOG_08675, SNOG_10173, SNOG_10756, SNOG_13842.
* D-Glucose 1-phosphate <=> alpha-D-Glucose 6-phosphate (R00959, EC 5.4.2.2). Catalysed by phosphoglucomutase: SNOG_03143, SNOG_08437.

## Compounds on the reference map, across all species
Pyruvate; Acetyl-CoA; D-Glucose; Acetate; Oxaloacetate; Thiamin diphosphate; Phosphoenolpyruvate; Acetaldehyde; D-Fructose 6-phosphate; D-Glucose 1-phosphate; Glycerone phosphate; D-Glyceraldehyde 3-phosphate; (S)-Lactate; 3-Phospho-D-glycerate; beta-D-Glucose; 3-Phospho-D-glyceroyl phosphate; alpha-D-Glucose; D-Fructose 1,6-bisphosphate; Ethanol; 2-Phospho-D-glycerate; alpha-D-Glucose 6-phosphate; 2,3-Bisphospho-D-glycerate; beta-D-Glucose 6-phosphate; Salicin; 2-(alpha-Hydroxyethyl)thiamine diphosphate; Arbutin; Arbutin 6-phosphate; Salicin 6-phosphate; Enzyme N6-(lipoyl)lysine; Enzyme N6-(dihydrolipoyl)lysine; [Dihydrolipoyllysine-residue acetyltransferase] S-acetyldihydrolipoyllysine

## Modules complete in this genome
* Glycolysis, core module involving three-carbon compounds (M00002)
* Gluconeogenesis, oxaloacetate => fructose-6P (M00003)
* Glycolysis (Embden-Meyerhof pathway), glucose => pyruvate (M00001)
* Pyruvate oxidation, pyruvate => acetyl-CoA (M00307)

## Related pathways
* Citrate cycle (TCA cycle); Pentose phosphate pathway; Starch and sucrose metabolism; Pyruvate metabolism; Propanoate metabolism; Carbon fixation by Calvin cycle
